Oxidative Phosphorylation in Sphingomonas indica Dd16
Subsystem of EMBL GEMs Sphingomonas indica Dd16, a genome-scale metabolic model of Sphingomonas indica Dd16. It holds 16 reactions and 17 genes.
The model file names no subsystems; reactions are grouped by the subsystem or pathway that their identifiers have in BiGG, VMH, KEGG or MetaCyc, so a group may be only a fragment of its pathway.

1. Cytochrome oxidase bd (ubiquinol-8: 2 protons) (periplasm)
   2 H+ [cytosol] + 0.5 O2 [cytosol] + Ubiquinol-8 [cytosol] -> H2O [cytosol] + Ubiquinone-8 [cytosol] + 2 H+ [periplasm]
   Genes: WP_085217438.1 and WP_085217439.1

2. Glycerol-3-phosphate dehydrogenase (ubiquinone-8)
   Glycerol 3-phosphate + Ubiquinone-8 -> Dihydroxyacetone phosphate + Ubiquinol-8  (cytosol)
   Genes: WP_085219256.1

3. Glucose dehydrogenase (ubiquinone-8 as acceptor) (periplasm)
   Ubiquinone-8 [cytosol] + D-Glucose [periplasm] + H2O [periplasm] -> Ubiquinol-8 [cytosol] + D-Gluconate [periplasm] + H+ [periplasm]
   Genes: WP_085217466.1 or WP_085218866.1

4. L-Lactate dehydrogenase (ubiquinone), EC 1.1.2.3
   L-Lactate + Ubiquinone-8 -> Pyruvate + Ubiquinol-8  (cytosol)
   Genes: WP_085217794.1

5. L-Lactate dehydrogenase (menaquinone), EC 1.1.2.3
   L-Lactate + Menaquinone 8 -> Menaquinol 8 + Pyruvate  (cytosol)
   Genes: WP_085217794.1

6. NADH dehydrogenase (menaquinone-8 & 0 protons)
   H+ + Menaquinone 8 + NADH -> Menaquinol 8 + NAD+  (cytosol)
   Genes: WP_085217061.1 or WP_085219010.1

7. NADH dehydrogenase (ubiquinone-8 )
   H+ + NADH + Ubiquinone-8 -> NAD+ + Ubiquinol-8  (cytosol)
   Genes: WP_085217061.1

8. NADH dehydrogenase (demethylmenaquinone-8 & 0 protons)
   2-Demethylmenaquinone 8 + H+ + NADH -> 2-Demethylmenaquinol 8 + NAD+  (cytosol)
   Genes: WP_085217061.1

9. NADPH Quinone Reductase (Ubiquinone-8)
   H+ + NADPH + Ubiquinone-8 -> NADP+ + Ubiquinol-8  (cytosol)
   Genes: WP_085217056.1

10. NADPH Quinone Reductase (Menaquinone-8)
   H+ + Menaquinone 8 + NADPH -> Menaquinol 8 + NADP+  (cytosol)
   Genes: WP_085219010.1

11. NAD transhydrogenase, EC 1.6.1.3
   NAD+ + NADPH -> NADH + NADP+  (cytosol)
   Genes: WP_085217354.1 and WP_085218473.1

12. QRr
   H+ + NADPH + Ubiquinone -> NADP+ + Ubiquinol  (cytosol)
   Genes: WP_085218323.1

13. NAD(P) transhydrogenase, EC 1.6.1.1
   NADH [cytosol] + NADP+ [cytosol] + 2 H+ [extracellular space] -> 2 H+ [cytosol] + NAD+ [cytosol] + NADPH [cytosol]
   Genes: WP_085217354.1 and WP_085218473.1

14. NAD(P) transhydrogenase (periplasm), EC 1.6.1.1
   NADH [cytosol] + NADP+ [cytosol] + 2 H+ [periplasm] -> 2 H+ [cytosol] + NAD+ [cytosol] + NADPH [cytosol]
   Genes: WP_085217354.1 and WP_085218473.1

15. Thioredoxin reductase (NADPH), EC 1.8.1.9
   H+ + NADPH + Oxidized thioredoxin -> NADP+ + Reduced thioredoxin  (cytosol)
   Genes: WP_085216996.1 or WP_085218920.1 or WP_085218987.1 or WP_085219432.1 or (WP_085218920.1 and WP_085219273.1)

16. Thiosulfate Dehydrogenase ubiquinone 8  periplasm
   Ubiquinol-8 [cytosol] + 2 H+ [periplasm] + Thiosulfate [periplasm] -> 2 H+ [cytosol] + Ubiquinone-8 [cytosol] + Hydrogen sulfide [periplasm] + Sulfite [periplasm]

Genes: WP_085217438.1, WP_085217439.1, WP_085219256.1, WP_085217466.1, WP_085218866.1, WP_085217794.1, WP_085217061.1, WP_085219010.1, WP_085217056.1, WP_085217354.1, WP_085218473.1, WP_085218323.1, WP_085216996.1, WP_085218920.1, WP_085218987.1, WP_085219432.1, WP_085219273.1